# Polyketide sugar unit biosynthesis - Streptomyces griseofuscus
KEGG pathway sgf00523
Organism: Streptomyces griseofuscus (Prokaryotes > Bacteria > Actinomycetota > Streptomyces)
Derived from the reference map by orthology, which does not show that the pathway is active here.
Class: Metabolism > Metabolism of terpenoids and polyketides

dTDP-L-mycarose biosynthesis (module M00798, partly present):
(1) dTDP-4-oxo-6-deoxy-D-glucose => dTDP-3,4-dioxo-2,6-dideoxy-D-glucose. dTDP-4-oxo-6-deoxy-D-glucose <=> dTDP-3,4-dioxo-2,6-dideoxy-D-glucose + H2O (R05518, EC 4.2.1.159). Catalysed by dTDP-4-dehydro-6-deoxy-alpha-D-glucopyranose 2,3-dehydratase: HEP81_07930.
(2) dTDP-3,4-dioxo-2,6-dideoxy-D-glucose => dTDP-4-oxo-2,6-dideoxy-D-allose. dTDP-3,4-dioxo-2,6-dideoxy-D-glucose + NADPH + H+ <=> dTDP-4-oxo-2,6-dideoxy-D-allose + NADP+ (R11051, EC 1.1.1.-). Catalysed by NDP-hexose C3-ketoreductase / dTDP-4-oxo-2-deoxy-alpha-D-pentos-2-ene 2,3-reductase: HEP81_07906.
(3) dTDP-4-oxo-2,6-dideoxy-D-allose => dTDP-3-methyl-4-oxo-2,6-dideoxy-D-glucose. S-Adenosyl-L-methionine + dTDP-4-oxo-2,6-dideoxy-D-allose <=> S-Adenosyl-L-homocysteine + dTDP-3-methyl-4-oxo-2,6-dideoxy-D-glucose (R08933, EC 2.1.1.-). Catalysed by NDP-4-keto-2,6-dideoxyhexose 3-C-methyltransferase: HEP81_07904.
(4) dTDP-3-methyl-4-oxo-2,6-dideoxy-D-glucose <=> dTDP-3-methyl-4-oxo-2,6-dideoxy-L-allose (R08934, EC 5.1.3.-). Catalysed by 5-epimerase: HEP81_07923.
(5) dTDP-3-methyl-4-oxo-2,6-dideoxy-L-allose => dTDP-L-mycarose. Reaction R06436. No gene is listed for this step.

dTDP-L-oleandrose biosynthesis (module M00799, partly present):
(1) dTDP-4-oxo-6-deoxy-D-glucose => dTDP-3,4-dioxo-2,6-dideoxy-D-glucose. Reaction R05518 (HEP81_07930), as in step 1 of module M00798.
(2) dTDP-3,4-dioxo-2,6-dideoxy-D-glucose => dTDP-4-oxo-2,6-dideoxy-D-allose. Reaction R11051 (HEP81_07906), as in step 2 of module M00798.
(3) dTDP-4-oxo-2,6-dideoxy-D-allose <=> dTDP-4-oxo-2,6-dideoxy-L-mannose (R06433, EC 5.1.3.-). Catalysed by 5-epimerase: HEP81_07923.
(4) dTDP-4-oxo-2,6-dideoxy-L-mannose => dTDP-3-O-methyl-4-oxo-2,6-dideoxy-L-mannose. S-Adenosyl-L-methionine + dTDP-4-oxo-2,6-dideoxy-L-mannose <=> S-Adenosyl-L-homocysteine + dTDP-3-O-methyl-4-oxo-2,6-dideoxy-L-mannose (R11041, EC 2.1.1.-). Catalysed by 3-O-methyltransferase: HEP81_07922.
(5) dTDP-3-O-methyl-4-oxo-2,6-dideoxy-L-mannose => dTDP-L-oleandrose. Reaction R11042. No gene is listed for this step.

dTDP-D-desosamine biosynthesis (module M00797, partly present):
(1) dTDP-4-oxo-6-deoxy-D-glucose => dTDP-4-amino-4,6-dideoxy-D-glucose. dTDP-4-amino-4,6-dideoxy-D-glucose + 2-Oxoglutarate <=> dTDP-4-oxo-6-deoxy-D-glucose + L-Glutamate (R02773, EC 2.6.1.33). Catalysed by dTDP-4-amino-4,6-dideoxy-D-glucose transaminase: HEP81_07915.
(2) dTDP-4-amino-4,6-dideoxy-D-glucose => dTDP-3-oxo-4,6-dideoxy-D-glucose. dTDP-4-amino-4,6-dideoxy-D-glucose + S-Adenosyl-L-methionine + Reduced acceptor <=> dTDP-3-oxo-4,6-dideoxy-D-glucose + Ammonia + L-Methionine + 5'-Deoxyadenosine + Acceptor (R08583, EC 4.3.1.30). Catalysed by dTDP-4-amino-4,6-dideoxy-D-glucose ammonia-lyase: desII (HEP81_07916).
(3) dTDP-3-oxo-4,6-dideoxy-D-glucose => dTDP-3-amino-3,4,6-trideoxy-D-glucose. Reaction R06426. No gene is listed for this step.
(4) dTDP-3-amino-3,4,6-trideoxy-D-glucose => dTDP-D-desosamine. Reaction R06427. No gene is listed for this step.

dTDP-L-Rha biosynthesis, Glc-1P => dTDP-L-Rha (module M00793, partly present):
(1) D-Glucose 1-phosphate => dTDP-glucose. dTTP + D-Glucose 1-phosphate <=> Diphosphate + dTDP-glucose (R02328, EC 2.7.7.24). Catalysed by glucose-1-phosphate thymidylyltransferase: HEP81_07929.
(2) dTDP-glucose => dTDP-4-oxo-6-deoxy-D-glucose. dTDP-glucose <=> dTDP-4-oxo-6-deoxy-D-glucose + H2O (R06513, EC 4.2.1.46). Catalysed by dTDP-glucose 4,6-dehydratase: HEP81_04595, rfbB (HEP81_07901).
(3) dTDP-4-oxo-6-deoxy-D-glucose => dTDP-4-dehydro-beta-L-rhamnose. Reaction R06514. No gene is listed for this step.
(4) dTDP-4-dehydro-beta-L-rhamnose => dTDP-L-rhamnose. Reaction R02777. No gene is listed for this step.

Further reactions:
dTDP-3,4-dioxo-2,6-dideoxy-D-glucose => dTDP-4-oxo-2,6-dideoxy-D-glucose. dTDP-3,4-dioxo-2,6-dideoxy-D-glucose + NADPH + H+ <=> dTDP-4-oxo-2,6-dideoxy-D-glucose + NADP+ (R05526, EC 1.1.1.384). Catalysed by dTDP-3,4-didehydro-2,6-dideoxy-alpha-D-glucose 3-reductase: HEP81_07919.
dTDP-3-N,N-dimethylamino-2,3,6-trideoxy-4-keto-D-glucose <=> dTDP-3-N,N-dimethylamino-4-oxo-2,3,6-trideoxy-L-allose (R11046, EC 5.1.3.-). Catalysed by 5-epimerase: HEP81_07923.
dTDP-4-oxo-2-deoxy-alpha-D-pentos-2-ene => dTDP-4-oxo-2-deoxy-beta-L-xylose. dTDP-4-oxo-2-deoxy-alpha-D-pentos-2-ene + NADPH + H+ <=> dTDP-4-oxo-2-deoxy-beta-L-xylose + NADP+ (R11474, EC 1.1.1.-). Catalysed by NDP-hexose C3-ketoreductase / dTDP-4-oxo-2-deoxy-alpha-D-pentos-2-ene 2,3-reductase: HEP81_07906.
dTDP-6-deoxy-beta-L-talose <=> dTDP-L-rhamnose (R10279, EC 5.1.3.25). Catalysed by dTDP-L-rhamnose 4-epimerase: HEP81_07241.

Compounds on the reference map, across all species:
D-Glucose 1-phosphate; dTDP-4-dehydro-beta-L-rhamnose; dTDP-glucose; dTDP-6-deoxy-beta-L-talose; dTDP-L-rhamnose; dTDP-4-amino-4,6-dideoxy-D-glucose; dTDP-D-glucuronate; dTDP-3,4-dioxo-2,6-dideoxy-D-glucose; dTDP-D-fucose; dTDP-4-dimethylamino-4,6-dideoxy-5-C-methyl-D-allose; dTDP-4-oxo-5-C-methyl-L-rhamnose; dTDP-4-amino-4,6-dideoxy-5-C-methyl-D-allose; dTDP-4-oxo-6-deoxy-D-glucose; dTDP-3-oxo-6-deoxy-D-glucose; dTDP-3-oxo-4,6-dideoxy-D-glucose; dTDP-3-amino-3,4,6-trideoxy-D-glucose; dTDP-D-desosamine; dTDP-6-deoxy-D-allose; dTDP-3-methyl-4-oxo-2,6-dideoxy-L-allose; dTDP-L-mycarose; Maltol; dTDP-L-megosamine; dTDP-L-olivose; dTDP-L-oleandrose; dTDP-4-oxo-2,6-dideoxy-D-glucose; dTDP-3-amino-3,6-dideoxy-D-glucose; dTDP-4-oxo-6-deoxy-D-allose; dTDP-4-oxo-2,6-dideoxy-L-mannose; dTDP-4-oxo-2,6-dideoxy-D-allose; dTDP-D-mycaminose; dTDP-3-amino-2,3,6-trideoxy-4-keto-D-glucose; dTDP-5-dimethyl-L-lyxose; dTDP-3-oxo-2,6-dideoxy-D-glucose; dTDP-2,6-dideoxy-D-kanosamine; dTDP-D-angolosamine; dTDP-4-oxo-2,3,6-trideoxy-D-glucose; dTDP-4-amino-2,3,4,6-tetradeoxy-D-glucose; dTDP-D-forosamine; dTDP-3-methyl-4-oxo-2,6-dideoxy-D-glucose; dTDP-3-amino-3,6-dideoxy-alpha-D-galactopyranose; dTDP-3-dimethylamino-3,6-dideoxy-alpha-D-galactopyranose; dTDP-3-dehydro-6-deoxy-alpha-D-galactopyranose; dTDP-3-acetamido-3,6-dideoxy-alpha-D-galactopyranose; dTDP-alpha-D-fucofuranose; dTDP-3-O-methyl-4-oxo-2,6-dideoxy-L-mannose; dTDP-3-N,N-dimethylamino-2,3,6-trideoxy-4-keto-D-glucose; dTDP-3-N,N-dimethylamino-4-oxo-2,3,6-trideoxy-L-allose; dTDP-4-hydroxyamino-4,6-dideoxy-alpha-D-glucose; dTDP-4-deoxy-4-thio-alpha-D-digitoxose; dTDP-3-O-methyl-beta-L-rhamnose; dTDP-4-oxo-alpha-D-xylose; dTDP-4-oxo-2-deoxy-alpha-D-pentos-2-ene; dTDP-4-oxo-2-deoxy-beta-L-xylose; dTDP-4-amino-2,4-dideoxy-beta-L-xylose; dTDP-4-methylamino-2,4-dideoxy-beta-L-xylose; dTDP-4-ethylamino-3-O-methyl-2,4-dideoxy-L-threo-pentopyranose; dTDP-3-methyl-4-oxo-alpha-D-ribopyranose; dTDP-madurosamine

Related pathways:
Novobiocin biosynthesis; Amino sugar and nucleotide sugar metabolism; Streptomycin biosynthesis; Biosynthesis of 12-, 14- and 16-membered macrolides; Biosynthesis of enediyne antibiotics
